Arginine and proline metabolism in unclassified Clostridiales Family XIII. Incertae Sedis (metagenomic species pangenome msp_0472)
Subsystem of Gut microbiome atlas model msp_0472, a genome-scale metabolic model of unclassified Clostridiales Family XIII. Incertae Sedis (metagenomic species pangenome msp_0472). It holds 22 reactions.
The model file names no subsystems; reactions are grouped by the subsystem or pathway that their identifiers have in BiGG, VMH, KEGG or MetaCyc, so a group may be only a fragment of its pathway.

1. L-Arginine iminohydrolase (rxn00395), EC 3.5.3.6
   H2O + L-Arginine -> NH3 + Citrulline  (cytosol)

2. L-Arginine carboxy-lyase (rxn00405), EC 4.1.1.19
   L-Arginine + H+ -> CO2 + Agmatine  (cytosol)

3. Agmatine amidinohydrolase (rxn00858), EC 3.5.3.11
   H2O + Agmatine -> Urea + Putrescine  (cytosol)

4. Acetyl-CoA:alkane-alpha,omega-diamine N-acetyltransferase (rxn00855), EC 2.3.1.57
   Acetyl-CoA + Putrescine -> CoA + H+ + N-Acetylputrescine  (cytosol)

5. putrescine:2-oxoglutarate aminotransferase (rxn00856), EC 2.6.1.29, 2.6.1.82
   2-Oxoglutarate + Putrescine <-> L-Glutamate + 4-Aminobutanal  (cytosol)

6. Acetyl-CoA:L-glutamate N-acetyltransferase (rxn00192), EC 2.3.1.1
   Acetyl-CoA + L-Glutamate -> CoA + H+ + N-Acetyl-L-glutamate  (cytosol)

7. ATP:N-acetyl-L-glutamate 5-phosphotransferase (rxn01917), EC 2.7.2.8
   ATP + H+ + N-Acetyl-L-glutamate <-> ADP + n-acetylglutamyl-phosphate  (cytosol)

8. N-Acetyl-L-glutamate-5-semialdehyde:NADP+ 5-oxidoreductase (rxn02465), EC 1.2.1.38
   NADP + Phosphate + 2-Acetamido-5-oxopentanoate <-> NADPH + n-acetylglutamyl-phosphate  (cytosol)

9. N2-Acetyl-L-ornithine:2-oxoglutarate aminotransferase (rxn01637), EC 2.6.1.11
   2-Oxoglutarate + N-Acetylornithine <-> L-Glutamate + 2-Acetamido-5-oxopentanoate  (cytosol)

10. 4-aminobutanal:NAD+ 1-oxidoreductase (rxn01851), EC 1.2.1.19, 1.2.1.3
   H2O + NAD + 4-Aminobutanal -> NADH + 2 H+ + GABA  (cytosol)

11. N2-Acetyl-L-ornithine amidohydrolase (rxn00469), EC 3.5.1.14, 3.5.1.16
   H2O + N-Acetylornithine -> Acetate + Ornithine  (cytosol)

12. L-Ornithine carboxy-lyase (rxn00470), EC 4.1.1.17
   Ornithine + H+ -> CO2 + Putrescine  (cytosol)

13. L-Ornithine ammonia-lyase(cyclizing) (rxn00471), EC 4.3.1.12
   Ornithine -> NH3 + H+ + L-Proline  (cytosol)

14. L-Proline:NAD+ 5-oxidoreductase (rxn00929), EC 1.5.1.2
   NAD + L-Proline <-> NADH + H+ + 1-Pyrroline-5-carboxylate  (cytosol)

15. L-Proline:NADP+ 5-oxidoreductase (rxn00931), EC 1.5.1.2
   NADP + L-Proline <-> NADPH + H+ + 1-Pyrroline-5-carboxylate  (cytosol)

16. L-Proline racemase (rxn00933), EC 5.1.1.4
   L-Proline <-> D-Proline  (cytosol)

17. Carbamoyl-phosphate:L-ornithine carbamoyltransferase (rxn01019), EC 2.1.3.3
   Ornithine + Carbamoylphosphate -> Phosphate + 2 H+ + Citrulline  (cytosol)

18. Creatinine amidohydrolase (rxn01374), EC 3.5.2.10
   H2O + Creatinine -> Creatine  (cytosol)

19. trans-4-Hydroxy-L-proline:NAD+ 5-oxidoreductase (rxn02356), EC 1.5.1.2, 1.5.1.12
   NAD + trans-4-Hydroxy-L-proline <-> NADH + H+ + 3-Hydroxy-L-1-pyrroline-5-carboxylate  (cytosol)

20. trans-4-Hydroxy-L-proline:NADP+ 5-oxidoreductase (rxn02358), EC 1.5.1.2, 1.5.1.12
   NADP + trans-4-Hydroxy-L-proline <-> NADPH + H+ + 3-Hydroxy-L-1-pyrroline-5-carboxylate  (cytosol)

21. trans-L-3-Hydroxyproline hydro-lyase (rxn03037), EC 4.2.1.77
   trans-L-3-Hydroxyproline -> H2O + 1-Pyrroline-2-carboxylate  (cytosol)

22. L-arginine:pyruvate aminotransferase (rxn11731), EC 2.6.1.84
   Pyruvate + L-Arginine <-> L-Alanine + 2-Oxo-5-guanidinopentanoate  (cytosol)